Pathway: Nicotinate and nicotinamide metabolism - Neisseria dentiae
KEGG pathway ndn00760
Organism: Neisseria dentiae (Prokaryotes > Bacteria > Betaproteobacteria > Neisseria)
Projected from a reference pathway through KEGG orthologs, so not all of it need apply to this organism.
Class: Metabolism > Metabolism of cofactors and vitamins

Reactions
  Nicotinate D-ribonucleotide <=> Deamino-NAD+. ATP + Nicotinate D-ribonucleotide <=> Diphosphate + Deamino-NAD+ (R03005, EC 2.7.7.18). Catalysed by nicotinate-nucleotide adenylyltransferase: nadD (H3L92_12830).
  Deamino-NAD+ => NAD+. ATP + Deamino-NAD+ + Ammonia <=> AMP + Diphosphate + NAD+ (R00189, EC 6.3.1.5). Catalysed by NAD+ synthase: nadE (H3L92_03075).
  Succinate semialdehyde => Succinate. Succinate semialdehyde + NAD+ + H2O <=> Succinate + NADH + H+ (R00713, EC 1.2.1.16, 1.2.1.24). Catalysed by succinate-semialdehyde dehydrogenase / glutarate-semialdehyde dehydrogenase: H3L92_01900; succinate-semialdehyde dehydrogenase: H3L92_04170.
  Succinate semialdehyde => Succinate. Succinate semialdehyde + NADP+ + H2O <=> Succinate + NADPH + H+ (R00714, EC 1.2.1.16, 1.2.1.79). Catalysed by succinate-semialdehyde dehydrogenase / glutarate-semialdehyde dehydrogenase: H3L92_01900; succinate-semialdehyde dehydrogenase: H3L92_04170.
  Nicotinate D-ribonucleotide <=> Nicotinate. Nicotinate D-ribonucleotide + Diphosphate + ADP + Orthophosphate <=> Nicotinate + 5-Phospho-alpha-D-ribose 1-diphosphate + ATP + H2O + H+ (R01724, EC 6.3.4.21). Catalysed by nicotinate phosphoribosyltransferase: pncB (H3L92_04570).
  Nicotinate D-ribonucleotide => Nicotinate D-ribonucleoside. Nicotinate D-ribonucleotide + H2O <=> Nicotinate D-ribonucleoside + Orthophosphate (R03346, EC 3.1.3.5). Catalysed by 5'/3'-nucleotidase: surE (H3L92_02670); 5'-nucleotidase / UDP-sugar diphosphatase: H3L92_02345.
  Nicotinamide => Nicotinate. Nicotinamide + H2O <=> Nicotinate + Ammonia (R01268, EC 3.5.1.19). Catalysed by nicotinamidase/pyrazinamidase: H3L92_01140, H3L92_02360, H3L92_11550.
  Nicotinamide D-ribonucleotide <=> NAD+. ATP + Nicotinamide D-ribonucleotide <=> Diphosphate + NAD+ (R00137, EC 2.7.7.18). Catalysed by nicotinate-nucleotide adenylyltransferase: nadD.
  NAD+ => NADP+. ATP + NAD+ <=> ADP + NADP+ (R00104, EC 2.7.1.23). Catalysed by NAD+ kinase: H3L92_04470.
  NAD+ => Nicotinamide. NAD+ + Histone N6-acetyl-L-lysine + H2O <=> Nicotinamide + Histone-L-lysine + O-Acetyl-ADP-ribose + H+ (R10633, EC 2.3.1.286). Catalysed by NAD-dependent protein deacetylase/lipoamidase: H3L92_02820.
  NAD+ => Nicotinamide. NAD+ + Protein N6-acetyl-L-lysine + H2O <=> Nicotinamide + Protein lysine + O-Acetyl-ADP-ribose + H+ (R10634, EC 2.3.1.286). Catalysed by NAD-dependent protein deacetylase/lipoamidase: H3L92_02820.
  NAD+ <=> NADP+. NADPH + NAD+ + H+ <=> NADP+ + NADH + H+ (R13176, EC 7.1.1.1). Catalysed by proton-translocating NAD(P)+ transhydrogenase subunit alpha: H3L92_03135; proton-translocating NAD(P)+ transhydrogenase subunit beta: pntB (H3L92_03185).
  Nicotinamide D-ribonucleotide => Nicotinate D-ribonucleotide. Nicotinamide D-ribonucleotide + H2O <=> Nicotinate D-ribonucleotide + Ammonia (R02322, EC 3.5.1.42). Catalysed by nicotinamide-nucleotide amidase: pncC (H3L92_12085).
  Nicotinamide D-ribonucleotide => Nicotinamide-beta-riboside. Nicotinamide D-ribonucleotide + H2O <=> Nicotinamide-beta-riboside + Orthophosphate (R02323, EC 3.1.3.5). Catalysed by 5'/3'-nucleotidase: surE; 5'-nucleotidase / UDP-sugar diphosphatase: H3L92_02345.
